Oryza sativa japonica Nipponbare: enzymatic reactions outside pathways, EC 3.6 (part 4 of 12)

Source: RiceCyc

Reactions (part 4 of 12):
   (continued) encoded by LOC_Os03g31134.1 (LOC_OS03G31134.1), LOC_Os02g18350.1 (LOC_OS02G18350.1)
   enzyme: 50S ribosomal protein L34, chloroplast precursor, putative, expressed, encoded by LOC_Os01g59060.1 (LOC_OS01G59060.1)
   enzyme: 30S ribosomal protein S5, putative, expressed, encoded by LOC_Os03g34040.1 (LOC_OS03G34040.1)
   enzyme: elongation factor G, mitochondrial precursor, putative, expressed, encoded by LOC_Os03g36780.1 (LOC_OS03G36780.1)
   enzyme: 40S ribosomal protein S3, putative, expressed, encoded by LOC_Os03g38000.1 (LOC_OS03G38000.1)
   enzyme: lysine-tRNA ligase, encoded by LOC_Os03g38980.1 (LOC_OS03G38980.1), LOC_Os02g41470.1 (LOC_OS02G41470.1)
   enzyme: tubulin beta-4 chain, putative, expressed, encoded by LOC_Os01g59150.1 (LOC_OS01G59150.1)
   enzyme: translation initiation factor eIF-2B delta subunit, putative, expressed, encoded by LOC_Os03g44310.1 (LOC_OS03G44310.1), LOC_Os12g42260.1 (LOC_OS12G42260.1)
   enzyme: VQ motif family protein, expressed, encoded by LOC_Os01g59410.1 (LOC_OS01G59410.1)
   enzyme: acetylglucosaminyltransferase, encoded by LOC_Os03g44580.1 (LOC_OS03G44580.1)
   enzyme: RING-H2 finger protein ATL2A, putative, expressed, encoded by LOC_Os03g44636.1 (LOC_OS03G44636.1)
   enzyme: high-affinity cationic amino acid transporter 1, putative, expressed, encoded by LOC_Os03g45170.1 (LOC_OS03G45170.1), LOC_Os12g42850.1 (LOC_OS12G42850.1)
   enzyme: tubulin beta-8 chain, putative, expressed, encoded by LOC_Os03g45920.1 (LOC_OS03G45920.1)
   enzyme: 40S ribosomal protein S21, putative, encoded by LOC_Os03g46490.1 (LOC_OS03G46490.1)
   enzyme: 30S ribosomal protein S13, putative, expressed, encoded by LOC_Os03g49710.1 (LOC_OS03G49710.1)
   enzyme: PHD-finger family protein, expressed, encoded by LOC_Os03g50780.1 (LOC_OS03G50780.1)
   enzyme: mitochondrial 60S ribosomal protein L6, putative, expressed, encoded by LOC_Os03g51510.1 (LOC_OS03G51510.1)
   enzyme: tubulin alpha-3 chain, putative, expressed, encoded by LOC_Os03g51600.1 (LOC_OS03G51600.1), LOC_Os11g14220.1 (LOC_OS11G14220.1)
   enzyme: growth-regulating factor 1, putative, expressed, encoded by LOC_Os03g51970.1 (LOC_OS03G51970.1)
   enzyme: kinase, encoded by LOC_Os03g53410.1 (LOC_OS03G53410.1)
   enzyme: 60S ribosomal protein L13a-2, putative, encoded by LOC_Os03g54860.1 (LOC_OS03G54860.1)
   enzyme: 60S ribosomal protein L13a, putative, expressed, encoded by LOC_Os03g54890.1 (LOC_OS03G54890.1)
   enzyme: methionyl-tRNA synthetase, putative, expressed, encoded by LOC_Os01g60660.1 (LOC_OS01G60660.1)
   enzyme: eukaryotic translation initiation factor 5A-2, putative, expressed, encoded by LOC_Os03g55150.1 (LOC_OS03G55150.1), LOC_Os12g32240.1 (LOC_OS12G32240.1)
   enzyme: 30S ribosomal protein S9, chloroplast precursor, putative, expressed, encoded by LOC_Os03g55930.1 (LOC_OS03G55930.1)
   enzyme: 40S ribosomal protein S29, putative, expressed, encoded by LOC_Os03g56241.1 (LOC_OS03G56241.1), LOC_Os12g32380.1 (LOC_OS12G32380.1), LOC_Os11g41610.1 (LOC_OS11G41610.1)
   enzyme: DNA topoisomerase IV subunit A, putative, encoded by LOC_Os03g56490.1 (LOC_OS03G56490.1)
   enzyme: tubulin beta-7 chain, putative, expressed, encoded by LOC_Os03g56810.1 (LOC_OS03G56810.1)
   enzyme: small GTP-binding protein domain, putative, expressed, encoded by LOC_Os03g58540.1 (LOC_OS03G58540.1)
   enzyme: elongation factor P, putative, expressed, encoded by LOC_Os03g59160.1 (LOC_OS03G59160.1), LOC_Os12g02380.1 (LOC_OS12G02380.1), LOC_Os11g02450.1 (LOC_OS11G02450.1)
   enzyme: ribosomal protein L36 containing protein, expressed, encoded by LOC_Os03g59720.1 (LOC_OS03G59720.1)
   enzyme: 40S ribosomal protein S23, putative, expressed, encoded by LOC_Os03g60400.1 (LOC_OS03G60400.1), LOC_Os01g61814.1 (LOC_OS01G61814.1), LOC_Os01g61820.1 (LOC_OS01G61820.1)
   enzyme: dolichyl-phosphate beta-D-mannosyltransferase, encoded by LOC_Os03g60939.1 (LOC_OS03G60939.1)
   enzyme: elongation factor Tu, mitochondrial precursor, putative, expressed, encoded by LOC_Os03g63410.1 (LOC_OS03G63410.1)
   enzyme: senescence-associated protein DH, putative, expressed, encoded by LOC_Os03g63620.1 (LOC_OS03G63620.1)
   enzyme: plastid-specific 30S ribosomal protein 1, chloroplast precursor, putative, expressed, encoded by LOC_Os03g63950.1 (LOC_OS03G63950.1)
   enzyme: translation initiation factor, putative, expressed, encoded by LOC_Os02g01110.1 (LOC_OS02G01110.1)
   enzyme: 60S ribosomal protein L37, putative, encoded by LOC_Os02g02130.1 (LOC_OS02G02130.1)
   enzyme: glutamate-tRNA ligase, encoded by LOC_Os02g02860.1 (LOC_OS02G02860.1)
   enzyme: eukaryotic translation initiation factor 3 subunit 8, putative, expressed, encoded by LOC_Os02g03080.1 (LOC_OS02G03080.1)
   enzyme: fibroin heavy chain precursor, putative, expressed, encoded by LOC_Os02g03480.1 (LOC_OS02G03480.1), LOC_Os02g03510.1 (LOC_OS02G03510.1)
   enzyme: 50S ribosomal protein L3, chloroplast precursor, putative, expressed, encoded by LOC_Os02g04460.1 (LOC_OS02G04460.1)
   enzyme: auxin response factor 2, putative, expressed, encoded by LOC_Os02g04810.1 (LOC_OS02G04810.1), LOC_Os01g70270.1 (LOC_OS01G70270.1), LOC_Os12g29520.1 (LOC_OS12G29520.1)
   enzyme: transposon protein, putative, Mutator sub-class, encoded by LOC_Os02g06110.1 (LOC_OS02G06110.1)
   enzyme: GTP-binding protein LepA containing protein, expressed, encoded by LOC_Os02g06300.1 (LOC_OS02G06300.1)
   enzyme: acetolactate synthase, encoded by LOC_Os02g06720.1 (LOC_OS02G06720.1)
   enzyme: tubulin beta-5 chain, putative, expressed, encoded by LOC_Os02g07060.1 (LOC_OS02G07060.1)
   enzyme: FK506 binding protein, putative, expressed, encoded by LOC_Os02g07220.1 (LOC_OS02G07220.1)
   enzyme: TMV response-related gene product, putative, expressed, encoded by LOC_Os02g09980.1 (LOC_OS02G09980.1)
   enzyme: ATSWI3B, putative, expressed, encoded by LOC_Os02g10060.1 (LOC_OS02G10060.1)
   enzyme: insect intestinal mucin IIM22, putative, expressed, encoded by LOC_Os02g10240.1 (LOC_OS02G10240.1)
   enzyme: 60S ribosomal protein L7/L12 precursor, putative, expressed, encoded by LOC_Os02g10540.1 (LOC_OS02G10540.1)
   enzyme: catalytic, encoded by LOC_Os02g12794.1 (LOC_OS02G12794.1), LOC_Os02g12800.1 (LOC_OS02G12800.1), LOC_Os02g55120.1 (LOC_OS02G55120.1)
   enzyme: DNA-directed RNA polymerase, putative, expressed, encoded by LOC_Os02g13130.1 (LOC_OS02G13130.1)
   enzyme: 60S ribosomal protein L11-1, putative, expressed, encoded by LOC_Os02g14059.1 (LOC_OS02G14059.1)
   enzyme: 50S ribosomal protein L21, chloroplast precursor, putative, expressed, encoded by LOC_Os02g15900.1 (LOC_OS02G15900.1)
   enzyme: GTP-binding protein TypA/BipA, putative, expressed, encoded by LOC_Os02g18450.1 (LOC_OS02G18450.1)
   enzyme: eukaryotic translation initiation factor 1A, putative, expressed, encoded by LOC_Os02g19770.1 (LOC_OS02G19770.1)
   enzyme: guanylate-binding protein, N-terminal domain containing protein, expressed, encoded by LOC_Os02g20410.1 (LOC_OS02G20410.1)
   enzyme: rac-like GTP-binding protein 7, putative, expressed, encoded by LOC_Os02g20850.1 (LOC_OS02G20850.1)
   enzyme: 40S ribosomal protein S7, putative, encoded by LOC_Os02g21900.1 (LOC_OS02G21900.1)
   enzyme: chloroplast 30S ribosomal protein S2, putative, expressed, encoded by LOC_Os02g24612.1 (LOC_OS02G24612.1)
   enzyme: NAC domain-containing protein 90, putative, expressed, encoded by LOC_Os01g64310.1 (LOC_OS01G64310.1)
   enzyme: plastid ribosomal protein L19 precursor, putative, encoded by LOC_Os02g32400.1 (LOC_OS02G32400.1)
   enzyme: ligatin, putative, expressed, encoded by LOC_Os02g35160.1 (LOC_OS02G35160.1), LOC_Os01g21180.1 (LOC_OS01G21180.1)
   enzyme: RING-H2 finger protein ATL2G precursor, putative, expressed, encoded by LOC_Os02g36300.1 (LOC_OS02G36300.1)
   enzyme: transferase, encoded by LOC_Os02g37050.1 (LOC_OS02G37050.1), LOC_Os02g54070.1 (LOC_OS02G54070.1), LOC_Osp1g00770.1 (LOC_OSP1G00770.1), LOC_Osp1g01100.1 (LOC_OSP1G01100.1), LOC_Osm1g00440.1 (LOC_OSM1G00440.1), LOC_Os10g08940.1 (LOC_OS10G08940.1)
   enzyme: elongation factor Tu, chloroplast precursor, putative, expressed, encoded by LOC_Os02g38210.1 (LOC_OS02G38210.1)
   enzyme: urease, encoded by LOC_Os02g40460.1 (LOC_OS02G40460.1)
   enzyme: phosphatidylinositol N-acetylglucosaminyltransferase, encoded by LOC_Os02g40870.1 (LOC_OS02G40870.1)
   enzyme: regulator of nonsense transcripts 2, putative, expressed, encoded by LOC_Os02g42040.1 (LOC_OS02G42040.1)
   enzyme: 50S ribosomal protein L19, putative, expressed, encoded by LOC_Os02g43600.1 (LOC_OS02G43600.1)
   enzyme: GTP-binding protein YPTM2, putative, expressed, encoded by LOC_Os02g43690.1 (LOC_OS02G43690.1), LOC_Os01g08450.1 (LOC_OS01G08450.1)
   enzyme: yfnA, putative, expressed, encoded by LOC_Os02g43860.1 (LOC_OS02G43860.1)
   enzyme: UDP-glucose:glycoprotein glucosyltransferase, encoded by LOC_Os02g44510.1 (LOC_OS02G44510.1)
   enzyme: antiporter/ drug transporter/ transporter, putative, expressed, encoded by LOC_Os02g45380.1 (LOC_OS02G45380.1)
   enzyme: 60S ribosomal protein L5-2, putative, expressed, encoded by LOC_Os01g67126.1 (LOC_OS01G67126.1)
   enzyme: 3-beta-hydroxy-delta5-steroid dehydrogenase, encoded by LOC_Os02g48460.1 (LOC_OS02G48460.1)
   enzyme: 60S ribosomal protein L5-1, putative, expressed, encoded by LOC_Os01g67134.1 (LOC_OS01G67134.1)
   enzyme: eukaryotic translation initiation factor 4E-1, putative, expressed, encoded by LOC_Os01g73880.1 (LOC_OS01G73880.1)
   enzyme: structural constituent of ribosome, putative, encoded by LOC_Os01g67200.1 (LOC_OS01G67200.1)
   enzyme: ADP-ribosylation factor-like protein 8A, putative, expressed, encoded by LOC_Os02g49980.1 (LOC_OS02G49980.1)
   enzyme: rac-like GTP-binding protein 3, putative, expressed, encoded by LOC_Os02g50860.1 (LOC_OS02G50860.1)
   enzyme: 50S ribosomal protein L29, chloroplast precursor, putative, expressed, encoded by LOC_Os02g51790.1 (LOC_OS02G51790.1)
   enzyme: transcriptional factor TINY, putative, expressed, encoded by LOC_Os02g54050.1 (LOC_OS02G54050.1)
   enzyme: TPR Domain containing protein, expressed, encoded by LOC_Os01g67920.1 (LOC_OS01G67920.1)
   enzyme: ribosomal protein S15 containing protein, expressed, encoded by LOC_Os02g55940.1 (LOC_OS02G55940.1)
   enzyme: 40S ribosomal protein S30, putative, expressed, encoded by LOC_Os02g56014.1 (LOC_OS02G56014.1)
   enzyme: Mo-molybdopterin cofactor sulfurase, encoded by LOC_Os02g56120.1 (LOC_OS02G56120.1)
   enzyme: dolichyl-diphosphooligosaccharide--protein glycosyltransferase 63 kDasubunit precursor, putative, expressed, encoded by LOC_Os01g68324.1 (LOC_OS01G68324.1)
   enzyme: glucose-1-phosphate thymidylyltransferase, encoded by LOC_Os02g56740.1 (LOC_OS02G56740.1)
   enzyme: 50S ribosomal protein L9, chloroplast precursor, putative, expressed, encoded by LOC_Os02g57670.1 (LOC_OS02G57670.1)
   enzyme: 40S ribosomal protein S5, putative, expressed, encoded by LOC_Os01g01060.1 (LOC_OS01G01060.1), LOC_Os11g29190.1 (LOC_OS11G29190.1)
   enzyme: 60S ribosomal protein L26-1, putative, expressed, encoded by LOC_Os01g04730.1 (LOC_OS01G04730.1), LOC_Os12g05430.1 (LOC_OS12G05430.1), LOC_Os11g05370.1 (LOC_OS11G05370.1)
   enzyme: glycosyltransferase family 43 protein, expressed, encoded by LOC_Os01g06450.1 (LOC_OS01G06450.1)
   enzyme: proline-rich protein, putative, expressed, encoded by LOC_Os01g07520.1 (LOC_OS01G07520.1)
   enzyme: density-regulated protein, putative, expressed, encoded by LOC_Os01g09890.1 (LOC_OS01G09890.1)
   enzyme: 50S ribosomal protein L27, chloroplast precursor, putative, expressed, encoded by LOC_Os01g69950.1 (LOC_OS01G69950.1)
   enzyme: structural constituent of ribosome, encoded by LOC_Osp1g00130.1 (LOC_OSP1G00130.1), LOC_Osp1g00270.1 (LOC_OSP1G00270.1), LOC_Osp1g00320.1 (LOC_OSP1G00320.1), LOC_Osp1g00360.1 (LOC_OSP1G00360.1), LOC_Osp1g00560.1 (LOC_OSP1G00560.1), LOC_Osp1g00570.1 (LOC_OSP1G00570.1), LOC_Osp1g00580.1 (LOC_OSP1G00580.1), LOC_Osp1g00670.1 (LOC_OSP1G00670.1), LOC_Osp1g00700.1 (LOC_OSP1G00700.1), LOC_Osp1g00710.1 (LOC_OSP1G00710.1), LOC_Osp1g00720.1 (LOC_OSP1G00720.1), LOC_Osp1g00730.1 (LOC_OSP1G00730.1), LOC_Osp1g00740.1 (LOC_OSP1G00740.1), LOC_Osp1g00780.1 (LOC_OSP1G00780.1), LOC_Osp1g00870.1 (LOC_OSP1G00870.1), LOC_Osp1g00890.1 (LOC_OSP1G00890.1), LOC_Osp1g00980.1 (LOC_OSP1G00980.1), LOC_Osp1g01090.1 (LOC_OSP1G01090.1), LOC_Osp1g01130.1 (LOC_OSP1G01130.1), LOC_Osm1g00140.1 (LOC_OSM1G00140.1), LOC_Osm1g00260.1 (LOC_OSM1G00260.1), LOC_Osm1g00270.1 (LOC_OSM1G00270.1), LOC_Osm1g00310.1 (LOC_OSM1G00310.1), LOC_Osm1g00390.1 (LOC_OSM1G00390.1), LOC_Osm1g00400.1 (LOC_OSM1G00400.1), LOC_Osm1g00450.1 (LOC_OSM1G00450.1), LOC_Osm1g00500.1 (LOC_OSM1G00500.1), LOC_Osm1g00570.1 (LOC_OSM1G00570.1)
   enzyme: ribosomal protein L36, encoded by LOC_Osp1g00680.1 (LOC_OSP1G00680.1)
   enzyme: secretory pathway, encoded by LOC_Osp1g00820.1 (LOC_OSP1G00820.1)
   enzyme: unnamed (annotated "FASYN-INITIAL-PWY"), encoded by LOC_Osp1g01040.1 (LOC_OSP1G01040.1)
   enzyme: ribosomal protein S7, encoded by LOC_Osp1g01050.1 (LOC_OSP1G01050.1)
   enzyme: translational elongation, encoded by 11706.pre-tRNA-Pro-1 (11706.PRE-TRNA-PRO-1), 11706.pre-tRNA-Met-1 (11706.PRE-TRNA-MET-1), 11706.pre-tRNA-His-1 (11706.PRE-TRNA-HIS-1), 11706.pre-tRNA-Trp-1 (11706.PRE-TRNA-TRP-1), 11706.pre-tRNA-Gln-1 (11706.PRE-TRNA-GLN-1), 11706.pre-tRNA-Met-2 (11706.PRE-TRNA-MET-2), 11706.pre-tRNA-Met-5 (11706.PRE-TRNA-MET-5), 11706.pre-tRNA-Ser-1 (11706.PRE-TRNA-SER-1), 11706.pre-tRNA-Ser-2 (11706.PRE-TRNA-SER-2), 11706.pre-tRNA-Ser-3 (11706.PRE-TRNA-SER-3), 11706.pre-tRNA-Phe-1 (11706.PRE-TRNA-PHE-1), 11706.pre-tRNA-Tyr-1 (11706.PRE-TRNA-TYR-1), 11706.pre-tRNA-Glu-1 (11706.PRE-TRNA-GLU-1), 11706.pre-tRNA-Cys-2 (11706.PRE-TRNA-CYS-2)
   enzyme: dek protein, putative, expressed, encoded by LOC_Os01g70020.1 (LOC_OS01G70020.1)
   enzyme: nucleic acid binding, encoded by LOC_Osm1g00290.1 (LOC_OSM1G00290.1)
   enzyme: Pseudo ribosomal protein S11~Ribosomal proteins, pseudogene, encoded by LOC_Osm1g00410.1 (LOC_OSM1G00410.1)
   enzyme: 60S acidic ribosomal protein P3, putative, expressed, encoded by LOC_Os01g13080.1 (LOC_OS01G13080.1)
   enzyme: Pseudo ribosomal protein S14, pseudogene, encoded by LOC_Osm1g00560.1 (LOC_OSM1G00560.1)
   enzyme: mRNA turnover protein 4, putative, encoded by LOC_Os12g01430.1 (LOC_OS12G01430.1)
   enzyme: 40S ribosomal protein S16, putative, expressed, encoded by LOC_Os12g03090.1 (LOC_OS12G03090.1), LOC_Os11g03400.1 (LOC_OS11G03400.1)
   enzyme: 60S acidic ribosomal protein P0, putative, expressed, encoded by LOC_Os12g03880.1 (LOC_OS12G03880.1), LOC_Os11g04070.1 (LOC_OS11G04070.1)
   enzyme: 50S ribosomal protein L24, putative, expressed, encoded by LOC_Os12g04160.1 (LOC_OS12G04160.1), LOC_Os11g04370.1 (LOC_OS11G04370.1)
   enzyme: SAP domain containing protein, expressed, encoded by LOC_Os12g06980.1 (LOC_OS12G06980.1)
   enzyme: 60S ribosomal protein L3, putative, expressed, encoded by LOC_Os12g07010.1 (LOC_OS12G07010.1), LOC_Os11g06750.1 (LOC_OS11G06750.1)
   enzyme: viral A-type inclusion protein repeat containing protein, expressed, encoded by LOC_Os12g07160.1 (LOC_OS12G07160.1)
   enzyme: eukaryotic translation initiation factor 2 gamma subunit, putative, expressed, encoded by LOC_Os12g07740.1 (LOC_OS12G07740.1), LOC_Os12g41400.1 (LOC_OS12G41400.1)
   enzyme: signal transducer, putative, expressed, encoded by LOC_Os12g07874.1 (LOC_OS12G07874.1)
   enzyme: ARC5, putative, expressed, encoded by LOC_Os12g07880.1 (LOC_OS12G07880.1)
   enzyme: GRound-Like protein, putative, encoded by LOC_Os12g10380.1 (LOC_OS12G10380.1)
   enzyme: ribulose bisphosphate carboxylase large chain precursor, putative, encoded by LOC_Os12g10580.1 (LOC_OS12G10580.1)
   enzyme: 50S ribosomal protein L3-2, chloroplast precursor, putative, expressed, encoded by LOC_Os01g14830.1 (LOC_OS01G14830.1)
   enzyme: pre-mRNA-splicing factor cwc-22, putative, expressed, encoded by LOC_Os12g15420.1 (LOC_OS12G15420.1)
   enzyme: 50S ribosomal protein L18, putative, expressed, encoded by LOC_Os01g15290.1 (LOC_OS01G15290.1)
   enzyme: telomerase reverse transcriptase, putative, expressed, encoded by LOC_Os12g19549.1 (LOC_OS12G19549.1)
   enzyme: NBS-LRR disease resistance protein, putative, encoded by LOC_Os01g16390.1 (LOC_OS01G16390.1)
   enzyme: NBS-LRR disease resistance protein, putative, expressed, encoded by LOC_Os01g16400.1 (LOC_OS01G16400.1)
   enzyme: unnamed (annotated "PROSYN-PWY"), encoded by LOC_Os01g16610.1 (LOC_OS01G16610.1)
   enzyme: 50S ribosomal protein L4, putative, expressed, encoded by LOC_Os12g30490.1 (LOC_OS12G30490.1), LOC_Os11g37510.1 (LOC_OS11G37510.1)
   enzyme: translation initiation factor eIF-2B alpha subunit, putative, expressed, encoded by LOC_Os12g31380.1 (LOC_OS12G31380.1)
   enzyme: Transposable element protein, putative, MuDR, encoded by LOC_Os12g31729.1 (LOC_OS12G31729.1)
   enzyme: nucleic acid binding protein, putative, expressed, encoded by LOC_Os12g33090.1 (LOC_OS12G33090.1)
   enzyme: mitochondrial ribosomal protein S10, putative, expressed, encoded by LOC_Os12g33240.1 (LOC_OS12G33240.1)
   enzyme: NADH dehydrogenase, encoded by LOC_Os12g33930.1 (LOC_OS12G33930.1)
   enzyme: mitochondrial ribosomal protein S3, putative, encoded by LOC_Os12g34070.1 (LOC_OS12G34070.1)
   enzyme: mitochondrial ribosomal protein S3, putative, expressed, encoded by LOC_Os12g34130.1 (LOC_OS12G34130.1)
   enzyme: tryptophan-tRNA ligase, encoded by LOC_Os12g35570.1 (LOC_OS12G35570.1)
   enzyme: elongation factor TS family protein, expressed, encoded by LOC_Os12g35630.1 (LOC_OS12G35630.1)
   enzyme: eukaryotic translation initiation factor 6, putative, expressed, encoded by LOC_Os01g17330.1 (LOC_OS01G17330.1)
   enzyme: ribosomal protein S6 containing protein, expressed, encoded by LOC_Os12g37610.1 (LOC_OS12G37610.1)
   enzyme: hyalurononglucosaminidase, encoded by LOC_Os12g38000.1 (LOC_OS12G38000.1)
   enzyme: 50S ribosomal protein L14, putative, expressed, encoded by LOC_Os12g42180.1 (LOC_OS12G42180.1)
   enzyme: tubulin beta-1 chain, putative, expressed, encoded by LOC_Os01g18050.1 (LOC_OS01G18050.1)
   enzyme: mRNA turnover protein 4, putative, expressed, encoded by LOC_Os11g01420.1 (LOC_OS11G01420.1)
   enzyme: tyrosine-protein phosphatase non-receptor type 23, putative, expressed, encoded by LOC_Os01g18080.1 (LOC_OS01G18080.1)
   enzyme: pre-mRNA-splicing factor cwc22, putative, expressed, encoded by LOC_Os11g05394.1 (LOC_OS11G05394.1)
   enzyme: B3 DNA binding domain containing protein, expressed, encoded by LOC_Os11g09160.1 (LOC_OS11G09160.1)
   enzyme: methylthioribose-1-phosphate isomerase, putative, expressed, encoded by LOC_Os11g11050.1 (LOC_OS11G11050.1)
   enzyme: 60S ribosomal protein L10-1, putative, expressed, encoded by LOC_Os11g11390.1 (LOC_OS11G11390.1)
   enzyme: 2-oxoglutarate decarboxylase, encoded by LOC_Os11g21990.1 (LOC_OS11G21990.1)
   enzyme: 3-5 exonuclease eri-1, putative, expressed, encoded by LOC_Os11g32290.1 (LOC_OS11G32290.1)
   enzyme: aspartyl/glutamyl-tRNA amidotransferase subunit B, putative, expressed, encoded by LOC_Os11g34210.1 (LOC_OS11G34210.1)
   enzyme: ADP-ribosylation factor-like protein 5A, putative, expressed, encoded by LOC_Os11g37640.1 (LOC_OS11G37640.1)
   enzyme: auxilin-like protein, putative, expressed, encoded by LOC_Os11g43950.1 (LOC_OS11G43950.1)
   enzyme: NHP2/L7aE family protein YEL026W, putative, expressed, encoded by LOC_Os10g03540.1 (LOC_OS10G03540.1)
   enzyme: RAB, member of RAS oncogene family-like 3, putative, expressed, encoded by LOC_Os10g04580.1 (LOC_OS10G04580.1)
   enzyme: alanine-tRNA ligase, encoded by LOC_Os10g10244.1 (LOC_OS10G10244.1)
   enzyme: carbohydrate transporter/ sugar porter, putative, expressed, encoded by LOC_Os01g22710.1 (LOC_OS01G22710.1)
   enzyme: ras-related protein Rab-2-B, putative, encoded by LOC_Os10g14150.1 (LOC_OS10G14150.1)
   enzyme: 40S ribosomal protein S23, putative, encoded by LOC_Os10g20910.1 (LOC_OS10G20910.1)
   enzyme: ribosomal protein S12 containing protein, encoded by LOC_Os10g20990.1 (LOC_OS10G20990.1)
   enzyme: NAD(P)H-dependent oxidoreductase, putative, encoded by LOC_Os10g21340.1 (LOC_OS10G21340.1)
   enzyme: disease resistance protein RPM1, putative, expressed, encoded by LOC_Os10g21400.1 (LOC_OS10G21400.1)
   enzyme: ras-related protein Rab11D, putative, expressed, encoded by LOC_Os10g23100.1 (LOC_OS10G23100.1)
   enzyme: translation initiation factor eIF-2B beta subunit, putative, expressed, encoded by LOC_Os10g25320.1 (LOC_OS10G25320.1)
   enzyme: 40S ribosomal protein S28, putative, expressed, encoded by LOC_Os10g27174.1 (LOC_OS10G27174.1)
   enzyme: 40S ribosomal protein S17-4, putative, expressed, encoded by LOC_Os10g27190.1 (LOC_OS10G27190.1)
   enzyme: appr-1-p processing enzyme family protein, expressed, encoded by LOC_Os10g30750.1 (LOC_OS10G30750.1)
   enzyme: ethylene-responsive transcription factor 2, putative, encoded by LOC_Os10g30840.1 (LOC_OS10G30840.1)
